Organism: Phyllostomus discolor. Proteins placed by automatic annotation (unreviewed entries).

Sub-pathway: UDP-alpha-D-glucuronate from UDP-alpha-D-glucose
Step 1 of 1: UDP-glucose 6-dehydrogenase (EC 1.1.1.22). Genes: UGDH (A0A6J2L2X3)
  UDP-alpha-D-glucose + 2 NAD(+) + H2O = UDP-alpha-D-glucuronate + 2 NADH + 3 H(+) [RHEA:23596]

Pathway: UDP-alpha-D-glucuronate biosynthesis (nucleotide-sugar biosynthesis) in Phyllostomus discolor.
